A KEGG organism pathway
Organism: Dickeya lacustris (Prokaryotes > Bacteria > Enterobacteria > Dickeya)
The steps and any description are KEGG's general ones. This genome's genes are matched to them by orthology.

Interactions and regulation (reference wiring, genes placed by orthology)
  Orthophosphate is linked to phoR (relation type not given).
  phoR activates phoB by phosphorylation.
  Nitrate/Nitrite is linked to narX (relation type not given).
  narX activates narL by phosphorylation.
  narL represses expression of frdA, O1Q98_13930 [frdB], frdC and frdD.
  narL induces expression of O1Q98_03300 [narG], narH, narJ, narI, fdnG, fdxH and fdnI.
  Magnesium cation is linked to phoQ (relation type not given).
  phoQ activates phoP by phosphorylation.
  Polymyxin B is linked to phoQ (relation type not given).
  Potassium cation is linked to envZ (relation type not given).
  envZ activates ompR by phosphorylation.
  ompR induces expression of O1Q98_04120 [ompF]/O1Q98_04125 [ompF].
  D-Glucose 6-phosphate is linked to O1Q98_08750 [uhpC] (relation type not given).
  O1Q98_08750 [uhpC] activates uhpB.
  uhpB activates uhpA by phosphorylation.
  uhpA induces expression of uhpT.
  rstB activates rstA by phosphorylation.
  cpxA activates cpxR by phosphorylation.
  cpxR induces expression of degP and mzrA.
  mzrA activates envZ.
  D-Glucose is linked to the complex of rcsC + rcsF (relation type not given).
  The complex of rcsC + rcsF activates rcsD by phosphorylation.
  rcsD activates rcsB by phosphorylation.
  csrA induces expression of barA.
  barA activates uvrY by phosphorylation.
  Fe3+ is linked to pmrB (relation type not given).
  pmrB activates pmrA by phosphorylation.
  pmrA induces expression of arnB.
  baeS activates baeR by phosphorylation.
  baeR induces expression of mdtD.
  baeR represses expression of O1Q98_06125 [mdtA], O1Q98_06120 [mdtB] and mdtC.
  Potassium cation activates kdpD.
  kdpD activates kdpE by phosphorylation.
  kdpE induces expression of kdpA, kdpB, kdpC and kdpF.
  Ubiquinone/Menaquinone/2-Demethylmenaquinone inhibits arcB.
  arcB activates arcA by phosphorylation.
  glnB activates glnL.
  glnL activates glnG by phosphorylation.
  glnG induces expression of glnA.
  Nitrogen is linked to glnL (relation type not given).
  O1Q98_06620 [glrK] activates the complex of glrR + rpoN by phosphorylation.
  The complex of cheA + O1Q98_03535 [aer] group (O1Q98_03535 [aer], O1Q98_03625 [aer], O1Q98_15530 [aer], O1Q98_02050 [tsr], O1Q98_04865 [tsr], O1Q98_14005 [tsr], O1Q98_15295 [tsr], O1Q98_15460 [tsr], O1Q98_01615 [tar], O1Q98_02800 [tar], O1Q98_02805 [tar], O1Q98_03370 [tar], O1Q98_12270 [tar], O1Q98_15320 [tar], O1Q98_04900 [trg], O1Q98_09015 [trg], O1Q98_14250 [trg], O1Q98_00485 [mcp], O1Q98_00490 [mcp], O1Q98_01475 [mcp], O1Q98_03745 [mcp], O1Q98_04425 [mcp], O1Q98_04965 [mcp], O1Q98_05890 [mcp], O1Q98_06305 [mcp], O1Q98_09175 [mcp], O1Q98_09540 [mcp], O1Q98_11015 [mcp], O1Q98_11020 [mcp], O1Q98_11030 [mcp], O1Q98_11035 [mcp], O1Q98_11310 [mcp], O1Q98_14790 [mcp], O1Q98_15030 [mcp], O1Q98_15340 [mcp], O1Q98_16965 [mcp], O1Q98_17365 [mcp], O1Q98_17890 [mcp]) + cheW activates cheY, O1Q98_04855 [cheB] and O1Q98_19395 [cheV] by phosphorylation.
  O1Q98_04855 [cheB] inhibits O1Q98_03535 [aer] group by demethylation.
  cheR activates O1Q98_03535 [aer] group by methylation.
  Citrate is linked to O1Q98_00855 [dpiB] (relation type not given).
  O1Q98_00855 [dpiB] activates O1Q98_00850 [dpiA] by phosphorylation.
  O1Q98_00850 [dpiA] induces expression of citC, citD, citF, citX and citG.
  Fumarate is linked to O1Q98_11255 [dcuS] (relation type not given).
  O1Q98_11255 [dcuS] activates dcuR by phosphorylation.
  dcuR induces expression of O1Q98_19045 [dcuB].
  Pyruvate activates O1Q98_07285 [btsS]/O1Q98_13130 [btsS].
  O1Q98_07285 [btsS]/O1Q98_13130 [btsS] activates btsR by phosphorylation.
  Pyruvate activates O1Q98_00310 [pyrS].
  O1Q98_00310 [pyrS] activates O1Q98_00315 [pyrR] by phosphorylation.
  O1Q98_00315 [pyrR] induces expression of O1Q98_00320 [oxlT].
  flgM inhibits O1Q98_04510 [fliA].

Genes
  phoR (O1Q98_16995): phosphate regulon sensor histidine kinase PhoR [K07636; EC 2.7.13.3]
  phoB (O1Q98_16990): phosphate response regulator transcription factor PhoB [K07657]
  pstS (O1Q98_11675): phosphate ABC transporter substrate-binding protein PstS [K02040]
  O1Q98_17000: phosphate ABC transporter substrate-binding protein [K02040]
  phoQ (O1Q98_03140): two-component system sensor histidine kinase PhoQ [K07637; EC 2.7.13.3]
  phoP (O1Q98_03135): two-component system response regulator PhoP [K07660]
  envZ (O1Q98_13230): two-component system sensor histidine kinase EnvZ [K07638; EC 2.7.13.3]
  ompR (O1Q98_13225): two-component system response regulator OmpR [K07659]
  O1Q98_04120: porin [K09476]
  O1Q98_04125: porin [K09476]
  cpxA (O1Q98_10945): envelope stress sensor histidine kinase CpxA [K07640; EC 2.7.13.3]
  cpxR (O1Q98_10940): envelope stress response regulator transcription factor CpxR [K07662]
  mzrA (O1Q98_08815): EnvZ/OmpR regulon moderator MzrA [K25864]
  rstB (O1Q98_03600): two-component system sensor histidine kinase RstB [K07639; EC 2.7.13.3]
  rstA (O1Q98_03595): two-component system response regulator RstA [K07661]
  degP (O1Q98_06830): serine endoprotease DegP [K04771; EC 3.4.21.107]
  baeS (O1Q98_06105): two-component system sensor histidine kinase BaeS [K07642; EC 2.7.13.3]
  baeR (O1Q98_06100): two-component system response regulator BaeR [K07664]
  O1Q98_06125: MdtA/MuxA family multidrug efflux RND transporter periplasmic adaptor subunit [K07799]
  O1Q98_06120: MdtB/MuxB family multidrug efflux RND transporter permease subunit [K07788]
  mdtC (O1Q98_06115): multidrug efflux RND transporter permease subunit MdtC [K07789]
  mdtD (O1Q98_06110): multidrug transporter subunit MdtD [K18326]
  pmrB (O1Q98_13540): two-component system sensor histidine kinase PmrB [K07643; EC 2.7.13.3]
  pmrA (O1Q98_13545): two-component system response regulator PmrA [K07771]
  arnB (O1Q98_11740): UDP-4-amino-4-deoxy-L-arabinose aminotransferase [K07806; EC 2.6.1.87]
  O1Q98_18140: TolC family protein [K07796]
  O1Q98_18145: copper-binding protein [K07810]
  O1Q98_18135: efflux RND transporter periplasmic adaptor subunit [K07798]
  O1Q98_18130: efflux RND transporter permease subunit [K07787]
  flhD (O1Q98_04895): flagellar transcriptional regulator FlhD [K02403]
  flhC (O1Q98_04890): flagellar transcriptional regulator FlhC [K02402]
  O1Q98_18180: flagellin [K02406]
  O1Q98_04510: RNA polymerase sigma factor FliA [K02405]
  motA (O1Q98_04885): flagellar motor stator protein MotA [K02556]
  kdpD (O1Q98_17925): two-component system sensor histidine kinase KdpD [K07646; EC 2.7.13.3]
  kdpE (O1Q98_17920): two-component system response regulator KdpE [K07667]
  kdpA (O1Q98_17940): potassium-transporting ATPase subunit KdpA [K01546]
  kdpB (O1Q98_17935): potassium-transporting ATPase subunit KdpB [K01547; EC 7.2.2.6]
  kdpC (O1Q98_17930): potassium-transporting ATPase subunit KdpC [K01548]
  kdpF (O1Q98_17945): K(+)-transporting ATPase subunit F [K01545]
  arcB (O1Q98_09755): aerobic respiration two-component sensor histidine kinase ArcB [K07648; EC 2.7.13.3]
  arcA (O1Q98_14290): two-component system response regulator ArcA [K07773]
  dnaA (O1Q98_11875): chromosomal replication initiator protein DnaA [K02313]
  O1Q98_07015: AMP-binding protein [K03367; EC 6.1.1.13]
  O1Q98_12425: AMP-binding protein [K03367; EC 6.1.1.13]
  O1Q98_12430: AMP-binding protein [K03367; EC 6.1.1.13]
  O1Q98_07010: membrane-bound O-acyltransferase [K03739]
  O1Q98_07020: acyl carrier protein [K14188; EC 6.1.1.13]
  O1Q98_07005: DltD [K03740]
  O1Q98_00855: sensor histidine kinase [K07700; EC 2.7.13.3]
  O1Q98_00850: response regulator [K07702]
  citC (O1Q98_00870): [citrate (pro-3S)-lyase] ligase [K01910; EC 6.2.1.22]
  citD (O1Q98_00875): citrate lyase acyl carrier protein [K01646]
  citF (O1Q98_00885): citrate lyase subunit alpha [K01643; EC 2.8.3.10]
  citF (O1Q98_19175): citrate lyase subunit alpha [K01643; EC 2.8.3.10]
  citX (O1Q98_00890): citrate lyase holo-[acyl-carrier protein] synthase [K05964; EC 2.7.7.61]
  citG (O1Q98_00895): triphosphoribosyl-dephospho-CoA synthase CitG [K05966; EC 2.4.2.52]
  citG (O1Q98_19180): triphosphoribosyl-dephospho-CoA synthase CitG [K05966; EC 2.4.2.52]
  O1Q98_11255: sensor histidine kinase [K07701; EC 2.7.13.3]
  dcuR (O1Q98_11250): two-component system response regulator DcuR [K07703]
  O1Q98_19045: anaerobic C4-dicarboxylate transporter [K07792]
  O1Q98_19610: NAD-dependent malic enzyme [K00027; EC 1.1.1.38]
  O1Q98_11245: 2-hydroxycarboxylate transporter family protein [K11616]
  O1Q98_07285: sensor histidine kinase [K27882; EC 2.7.13.3]
  O1Q98_13130: sensor histidine kinase [K27882; EC 2.7.13.3]
  btsR (O1Q98_07280): two-component system response regulator BtsR [K27883]
  O1Q98_07275: carbon starvation protein
  O1Q98_00310: sensor histidine kinase [K27884; EC 2.7.13.3]
  O1Q98_00315: LytTR family DNA-binding domain-containing protein [K27885]
  O1Q98_00320: OFA family MFS transporter [K08177]
  narX (O1Q98_03320): nitrate/nitrite two-component system sensor histidine kinase NarX [K07673; EC 2.7.13.3]
  narL (O1Q98_03325): two-component system response regulator NarL [K07684]
  O1Q98_03300: nitrate reductase subunit alpha [K00370; EC 1.7.5.1, 1.7.99.-]
  narH (O1Q98_03295): nitrate reductase subunit beta [K00371; EC 1.7.5.1, 1.7.99.-]
  narI (O1Q98_03285): respiratory nitrate reductase subunit gamma [K00374; EC 1.7.5.1, 1.7.99.-]
  narJ (O1Q98_03290): nitrate reductase molybdenum cofactor assembly chaperone [K00373]
  fdnG (O1Q98_19190): formate dehydrogenase-N subunit alpha [K08348; EC 1.17.5.3]
  fdxH (O1Q98_19195): formate dehydrogenase subunit beta [K08349]
  fdnI (O1Q98_19200): formate dehydrogenase-N subunit gamma [K08350]
  frdA (O1Q98_13935): fumarate reductase (quinol) flavoprotein subunit [K00244; EC 1.3.5.1]
  O1Q98_13930: succinate dehydrogenase/fumarate reductase iron-sulfur subunit [K00245; EC 1.3.5.1]
  frdC (O1Q98_13925): fumarate reductase subunit FrdC [K00246]
  frdD (O1Q98_13920): fumarate reductase subunit FrdD [K00247]
  O1Q98_08750: MFS transporter [K07783]
  uhpB (O1Q98_08755): signal transduction histidine-protein kinase/phosphatase UhpB [K07675; EC 2.7.13.3]
  uhpA (O1Q98_08760): transcriptional regulator UhpA [K07686]
  uhpT (O1Q98_08745): hexose-6-phosphate:phosphate antiporter [K07784]
  rcsF (O1Q98_15730): Rcs stress response system protein RcsF [K06080]
  rcsC (O1Q98_17425): two-component system sensor histidine kinase RcsC [K07677; EC 2.7.13.3]
  rcsD (O1Q98_17435): phosphotransferase RcsD [K07676; EC 2.7.13.3]
  rcsB (O1Q98_17430): response regulator transcription factor RcsB [K07687]
  barA (O1Q98_15575): two-component sensor histidine kinase BarA [K07678; EC 2.7.13.3]
  uvrY (O1Q98_18215): UvrY/SirA/GacA family response regulator transcription factor [K07689]
  csrA (O1Q98_07185): carbon storage regulator CsrA [K03563]
  O1Q98_07325: fimbria/pilus periplasmic chaperone [K07346]
  O1Q98_07320: fimbrial biogenesis usher protein [K07347]
  glnB (O1Q98_06605): nitrogen regulatory protein P-II [K04751]
  glnL (O1Q98_11465): nitrogen regulation protein NR(II) [K07708; EC 2.7.13.3]
  glnG (O1Q98_11470): nitrogen regulation protein NR(I) [K07712]
  glnA (O1Q98_11460): glutamate--ammonia ligase [K01915; EC 6.3.1.2]
  O1Q98_11180: dicarboxylate/amino acid:cation symporter [K11103]
  rpoN (O1Q98_09895): RNA polymerase factor sigma-54 [K03092]
  O1Q98_06620: HAMP domain-containing sensor histidine kinase [K07711; EC 2.7.13.3]
  glrR (O1Q98_06610): two-component system response regulator GlrR [K07715]
  hybO (O1Q98_05800): hydrogenase 2 small subunit [K06282; EC 1.12.99.6]
  hybC (O1Q98_05815): hydrogenase 2 large subunit [K06281; EC 1.12.99.6]
  cheR (O1Q98_04860): protein-glutamate O-methyltransferase CheR [K00575; EC 2.1.1.80]
  O1Q98_00485: methyl-accepting chemotaxis protein [K03406]
  O1Q98_00490: methyl-accepting chemotaxis protein [K03406]
  O1Q98_01475: methyl-accepting chemotaxis protein [K03406]
  O1Q98_03745: methyl-accepting chemotaxis protein [K03406]
  O1Q98_04425: methyl-accepting chemotaxis protein [K03406]
  O1Q98_04965: methyl-accepting chemotaxis protein [K03406]
  O1Q98_05890: methyl-accepting chemotaxis protein [K03406]
  O1Q98_06305: nitrate- and nitrite sensing domain-containing protein [K03406]
  O1Q98_09175: methyl-accepting chemotaxis protein [K03406]
  O1Q98_09540: methyl-accepting chemotaxis protein [K03406]
  O1Q98_11015: methyl-accepting chemotaxis protein [K03406]
  O1Q98_11020: methyl-accepting chemotaxis protein [K03406]
  O1Q98_11030: methyl-accepting chemotaxis protein [K03406]
  O1Q98_11035: methyl-accepting chemotaxis protein [K03406]
  O1Q98_11310: methyl-accepting chemotaxis protein [K03406]
  O1Q98_14790: methyl-accepting chemotaxis protein [K03406]
  O1Q98_15030: methyl-accepting chemotaxis protein [K03406]
  O1Q98_15340: Cache 3/Cache 2 fusion domain-containing protein [K03406]
  O1Q98_16965: methyl-accepting chemotaxis protein [K03406]
  O1Q98_17365: methyl-accepting chemotaxis protein [K03406]
  O1Q98_17890: methyl-accepting chemotaxis protein [K03406]
  O1Q98_02050: methyl-accepting chemotaxis protein [K05874]
  O1Q98_04865: methyl-accepting chemotaxis protein [K05874]
  O1Q98_14005: methyl-accepting chemotaxis protein [K05874]
  O1Q98_15295: methyl-accepting chemotaxis protein [K05874]
  O1Q98_15460: methyl-accepting chemotaxis protein [K05874]
  O1Q98_01615: methyl-accepting chemotaxis protein [K05875]
  O1Q98_02800: methyl-accepting chemotaxis protein [K05875]
  O1Q98_02805: methyl-accepting chemotaxis protein [K05875]
  O1Q98_03370: methyl-accepting chemotaxis protein [K05875]
  O1Q98_12270: methyl-accepting chemotaxis protein [K05875]
  O1Q98_15320: methyl-accepting chemotaxis protein [K05875]
  O1Q98_04900: methyl-accepting chemotaxis protein [K05876]
  O1Q98_09015: methyl-accepting chemotaxis protein [K05876]
  O1Q98_14250: methyl-accepting chemotaxis protein [K05876]
  O1Q98_03535: methyl-accepting chemotaxis protein [K03776]
  O1Q98_03625: methyl-accepting chemotaxis protein [K03776]
  O1Q98_15530: methyl-accepting chemotaxis protein [K03776]
  cheW (O1Q98_04870): chemotaxis protein CheW [K03408]
  cheA (O1Q98_04875): chemotaxis protein CheA [K03407; EC 2.7.13.3]
  cheY (O1Q98_04850): chemotaxis response regulator CheY [K03413]
  O1Q98_04855: chemotaxis response regulator protein-glutamate methylesterase [K03412; EC 3.1.1.61, 3.5.1.44]
  O1Q98_19395: chemotaxis protein [K03415]
  O1Q98_17765: amino acid ABC transporter ATP-binding protein [K10004; EC 7.4.2.1]
  gltK (O1Q98_17770): glutamate/aspartate ABC transporter permease GltK [K10002]
  O1Q98_17775: amino acid ABC transporter permease [K10003]
  O1Q98_17780: glutamate/aspartate ABC transporter substrate-binding protein [K10001]
  crp (O1Q98_13455): cAMP-activated global transcriptional regulator CRP [K10914]
  cydA (O1Q98_18035): cytochrome ubiquinol oxidase subunit I [K00425; EC 7.1.1.7]
  cydB (O1Q98_18040): cytochrome d ubiquinol oxidase subunit II [K00426; EC 7.1.1.7]
  cydX (O1Q98_18045): cytochrome bd-I oxidase subunit CydX [K00424; EC 7.1.1.7]
  tolC (O1Q98_09690): outer membrane channel protein TolC [K12340]
  O1Q98_10760: TolC family protein [K12340]
  wecB (O1Q98_12825): UDP-N-acetylglucosamine 2-epimerase (non-hydrolyzing) [K01791; EC 5.1.3.14]
  wecC (O1Q98_12830): UDP-N-acetyl-D-mannosamine dehydrogenase [K02472; EC 1.1.1.336]
  O1Q98_06600: pectinesterase family protein [K01051; EC 3.1.1.11]
  O1Q98_04920: glycoside hydrolase family 5 protein [K01179; EC 3.2.1.4]
  O1Q98_08345: sigma-70 family RNA polymerase sigma factor [K23514]
  O1Q98_08350: FecR family protein [K07165]
  flgM (O1Q98_04820): flagellar biosynthesis anti-sigma factor FlgM [K02398]

Name of this pathway: Two-component system - Dickeya lacustris
KEGG pathway dlc02020
Class: Environmental Information Processing > Signal transduction
